Organism: Zea mays
Source: MapMan bin assignment (PLAZA 5.0)

Genes assigned to this bin (1):
- LOC100272249 (uncharacterized LOC100272249)

MapMan bin: Vesicle trafficking > post-Golgi trafficking > clathrin coated vesicle (CCV) machinery > AP-4 vacuole cargo adaptor complex > medium subunit mu (AP4M)
Identifier: 22.3.1.5.3
Parent bin: Vesicle trafficking > post-Golgi trafficking > clathrin coated vesicle (CCV) machinery > AP-4 vacuole cargo adaptor complex
